Nicotinate and nicotinamide metabolism in Mycobacterium paraense
Subsystem of 767916.3 (emmamglass/ProbioticsAndWomensHealth), a genome-scale metabolic model of Mycobacterium paraense. It holds 22 reactions and 28 genes.
The model file names no subsystems; reactions are grouped by the subsystem or pathway that their identifiers have in BiGG, VMH, KEGG or MetaCyc, so a group may be only a fragment of its pathway.
The model names genes by KEGG entries, such as ams:AMIS_66040. These are probably homologs, not this organism's own genes.

reaction | equation | compartment | EC | gene rule | PMID
Rxnbwi-19.X | ATP + NAD <=> NADP + ADP + H+ | cytosol | 2.7.1.23 | ams:AMIS_66040 or mir:OCQ_29850 | -
Nad(P)(+) Transhydrogenase (B-Specific) | NAD + NADPH <=> NADH + NADP | cytosol | 1.6.1.1, 1.6.1.2, 1.6.1.3 | mav:MAV_5140 or mul:MUL_4734 or mtb:TBMG_01261 or mfj:MFLOJ_32110 | -
2,3-Dimethylmalate pyruvate-lyase | 2,3-Dimethylmalate <=> Propionate + Pyruvate | cytosol | 4.1.3.32 | gqu:AWC35_01530 | -
L-aspartate:NADP+ oxidoreductase (deaminating) | NADP + L-Aspartate <=> Iminoaspartate + NADPH + H+ | cytosol | 1.4.1.21 | ldn:H9L06_04415 | -
L-aspartate:NAD+ oxidoreductase (deaminating) | NAD + L-Aspartate <=> NADH + H+ + Iminoaspartate | cytosol | 1.4.1.21 | ldn:H9L06_04415 | -
Quinolinate Synthase | Glycerone-phosphate + Iminoaspartate => Quinolinate + 2 H2O + Phosphate + H+ | cytosol | 2.5.1.72 | mfj:MFLOJ_10030 | -
2,6-dihydroxypseudooxynicotinehydrolase | 2,6-Dihydroxypseudooxynicotine + H2O <=> 4-Methylaminobutyrate + 2,6-Dihydroxypyridine + H+ | cytosol | 3.7.1.-, 3.7.1.19 | arx:ARZXY2_4560 | -
L-Aspartate Oxidase | O2 + L-Aspartate => H2O2 + Iminoaspartate | cytosol | 1.4.3.16 | mid:MIP_04481 | -
NAD diphosphatase | H2O + NAD => AMP + 2 H+ + Nicotinamide ribonucleotide | cytosol | 3.6.1.22, 3.6.1.9 | mavi:RC58_02345 or mpa:MAP_3299c | -
Nicotinamide-D-ribonucleotide amidohydrolase | Nicotinamide ribonucleotide + H2O <=> Nicotinate ribonucleotide + NH3 | cytosol | 3.5.1.42 | mid:MIP_04056 | -
Atp:Nicotinamide-Nucleotide Adenylyltransferase, Nucleus | ATP + Nicotinate ribonucleotide => Deamido-NAD + PPi | cytosol | 2.7.7.1, 2.7.7.18 | mul:MUL_3692 or mmal:CKJ54_07760 | -
Nad(+) Synthase (Glutamine-Hydrolysing) | H2O + ATP + L-Glutamine + Deamido-NAD => NAD + PPi + AMP + L-Glutamate + 2 H+ | cytosol | 6.3.5.1 | mmal:CKJ54_07725 or achr:C2U31_17585 | -
Deamino-NAD+ nucleotidohydrolase | H2O + Deamido-NAD <=> AMP + 2 H+ + Nicotinate ribonucleotide | cytosol | 3.6.1.22, 3.6.1.9 | mavi:RC58_02345 or mpa:MAP_3299c | -
Nicotinate Phosphoribosyltransferase | PPi + Nicotinate ribonucleotide <=> PRPP + Niacin | cytosol | 2.4.2.11 | mfj:MFLOJ_50270 or aaxa:NCTC10138_01451 | -
Nicotinate D-ribonucleoside:orthophosphate ribosyltransferase | Nicotinate D-ribonucleoside + Phosphate <=> Niacin + H+ + Ribose 1-phosphate | cytosol | 2.4.2.1 | mpa:MAP_3429 | -
Nicotinamidase | H2O + Nicotinamide <=> NH3 + Niacin | cytosol | 3.5.1.19, 3.5.1.4 | sfu:Sfum_2603 or mfj:MFLOJ_03160 or mmin:MMIN_37020 | -
nicotinate:cytochrome 6-oxidoreductase (hydroxylating) | 2 Ferricytochrome + H2O + Niacin <=> 2 Ferrocytochrome + 6-Hydroxynicotinate + 2 H+ | cytosol | 1.17.2.1 | mll:B1R94_09310 or mll:B1R94_09315 | -
N-Ribosylnicotinamide:orthophosphate ribosyltransferase | N-Ribosylnicotinamide + Phosphate <=> Nicotinamide + H+ + Ribose 1-phosphate | cytosol | 2.4.2.1 | mpa:MAP_3429 | -
Nicotinate D-ribonucleotide phosphohydrolase | H2O + Nicotinate ribonucleotide => Phosphate + Nicotinate D-ribonucleoside | cytosol | 3.1.3.5 | bana:BARAN1_0251 | -
Atp:Nicotinamide-Nucleotide Adenylyltransferase, Nucleus | ATP + Nicotinamide ribonucleotide <=> NAD + PPi | cytosol | 2.7.7.1, 2.7.7.18 | mul:MUL_3692 or mmal:CKJ54_07760 | -
Nicotinamide ribonucleotide phosphohydrolase | H2O + Nicotinamide ribonucleotide <=> Phosphate + N-Ribosylnicotinamide | cytosol | 3.1.3.5 | bana:BARAN1_0251 | -
N-ribosylnicotinamide ribohydrolase | H2O + N-Ribosylnicotinamide => beta-D-Ribofuranose + H+ + Nicotinamide | cytosol | 3.2.2.-, 3.2.2.1 | mhad:B586_18110 | -

Genes: mpa:MAP_3429, ams:AMIS_66040, mir:OCQ_29850, mav:MAV_5140, mul:MUL_4734, mtb:TBMG_01261, mfj:MFLOJ_32110, sfu:Sfum_2603, mfj:MFLOJ_03160, mmin:MMIN_37020, mll:B1R94_09310, mll:B1R94_09315, mid:MIP_04056, gqu:AWC35_01530, mul:MUL_3692, mmal:CKJ54_07760, ldn:H9L06_04415, arx:ARZXY2_4560, mmal:CKJ54_07725, achr:C2U31_17585, mfj:MFLOJ_10030, mfj:MFLOJ_50270, aaxa:NCTC10138_01451, mid:MIP_04481, mhad:B586_18110, mavi:RC58_02345, mpa:MAP_3299c, bana:BARAN1_0251